Erythritol degradation in Shimia marina

Class: Carbohydrate metabolism. Proteins placed by automatic annotation (unreviewed entries).

Member: L-erythrulose-1-phosphate isomerase (EC 5.3.1.33). Genes: tpiA (SHM7688_02412, A0A0P1ER57)
  L-erythrulose 1-phosphate = D-erythrulose 4-phosphate [RHEA:49588]
